MapMan bin: Photosynthesis > photophosphorylation > photosystem II > photosynthetic acclimation > non-photochemical quenching (NPQ) > qH-type antenna quenching > NPQ-regulatory protein (ROQH1)
Species: Populus trichocarpa
Database: MapMan bin assignment (PLAZA 5.0)
Identifier: 1.1.1.5.3.2.3
Parent bin: Photosynthesis > photophosphorylation > photosystem II > photosynthetic acclimation > non-photochemical quenching (NPQ) > qH-type antenna quenching

Genes assigned to this bin (1):
- LOC7478519 (sanguinarine reductase)
